Ligand: SEMA3B
Organism: Gallus gallus

Receptors in cell-cell communication lists:
- NRP1 (Neuropilin-1): listed by ConnectomeDB2025; inferred from the human pair; PMID 10196546
- NRP2: listed by ConnectomeDB2025; inferred from the human pair; PMID 10196546
- PLXNA2: listed by ConnectomeDB2025; inferred from the human pair; PMID 25335892